Clusters of the STRING functional association network
Organism: Erythranthe guttata

MADS MEF2-like, and Developmental Biology: A0A022PSB5, A0A022PT45, A0A022PUQ0, A0A022PXS4, A0A022Q336, A0A022Q561, A0A022Q636, A0A022Q6P0, A0A022Q6V4, A0A022QAR9, A0A022QHG1, A0A022QUI5, A0A022QWR8, A0A022QXX6, A0A022QXX8, A0A022QZ57, A0A022QZQ2, A0A022QZR5, A0A022R232, A0A022R3T8, A0A022R851, A0A022RBY5, A0A022RF71, A0A022RF76, A0A022RFE6, A0A022RFX2, A0A022RJL0, A0A022RN47, A0A022RNQ2, A0A022RS11, A0A022RU65, A0A022RW95, A0A022RXZ0, DEF
K-box region, and Transcription factor, MADS-box: A0A022PSB5, A0A022PUQ0, A0A022QUI5, A0A022QWR8, A0A022QXX6, A0A022QZQ2, A0A022R851, A0A022RBY5, A0A022RF76, A0A022RFE6, A0A022RFX2, A0A022RJL0, A0A022RN47, A0A022RNQ2, A0A022RW95, A0A022RXZ0
MADS MEF2-like: A0A022PUQ0, A0A022QUI5, A0A022QWR8, A0A022QXX6, A0A022RF76, A0A022RFE6, A0A022RFX2, A0A022RN47, A0A022RNQ2, A0A022RW95
K-box region: A0A022PUQ0, A0A022QUI5, A0A022QXX6, A0A022RN47, A0A022RNQ2
MADS MEF2-like: A0A022QWR8, A0A022RF76, A0A022RFE6, A0A022RFX2, A0A022RW95
MADS MEF2-like, and K-box region: A0A022PT45, A0A022Q561, A0A022Q636, A0A022Q6P0, A0A022Q6V4, A0A022QAR9, A0A022QHG1, A0A022QXX8, A0A022QZ57, A0A022QZR5, A0A022R232, A0A022R3T8, A0A022RS11, A0A022RU65, DEF
K-box region, and MADS MEF2-like: A0A022Q561, A0A022Q636, A0A022QHG1, A0A022QXX8, A0A022QZ57, A0A022QZR5, A0A022R232, A0A022RS11, A0A022RU65, DEF
Stamen formation, and MADS MEF2-like: A0A022Q636, A0A022QXX8, A0A022R232, A0A022RS11, DEF
Transcription factor, MADS-box: A0A022Q0G9, A0A022Q6V9, A0A022Q828, A0A022Q9U6, A0A022QBJ0, A0A022QID2, A0A022QKF0, A0A022QKT1, A0A022QWZ7, A0A022QZQ3, A0A022R0M2, A0A022R0M9, A0A022R0V1, A0A022R0Z2, A0A022R1J4, A0A022R3T5, A0A022RAW7, A0A022RB35, A0A022RDN8, A0A022REW6, A0A022RJK6, A0A022RL00
Transcription factor, MADS-box: A0A022Q6V9, A0A022Q828, A0A022Q9U6, A0A022QID2, A0A022QKF0, A0A022QKT1, A0A022QZQ3, A0A022R0M2, A0A022R0V1, A0A022R0Z2, A0A022R1J4, A0A022R3T5, A0A022RAW7, A0A022RB35, A0A022RDN8, A0A022REW6, A0A022RL00
MADS SRF-like, and Transcription factor, MADS-box: A0A022Q6V9, A0A022QID2, A0A022QKF0, A0A022QZQ3, A0A022R0M2, A0A022R0V1, A0A022R0Z2, A0A022R1J4, A0A022RDN8, A0A022REW6, A0A022RL00
MADS SRF-like, and MADS MEF2-like: A0A022QKF0, A0A022QZQ3, A0A022R0M2, A0A022R0Z2, A0A022R1J4, A0A022REW6
Mixed, incl. MADS SRF-like, and Floral meristem determinacy: A0A022Q6V9, A0A022QID2, A0A022R0V1, A0A022RDN8, A0A022RL00
Mixed, incl. MADS SRF-like, and Megasporocyte nucleus: A0A022PV32, A0A022QGX2, A0A022QT10, A0A022R5G8, A0A022RBA8, A0A022RBI0
Proton-dependent oligopeptide transporter family, and Erv1 / Alr family: A0A022PU98, A0A022PVX5, A0A022Q1A0, A0A022Q398, A0A022Q3Y4, A0A022Q495, A0A022Q6K4, A0A022QA17, A0A022QB09, A0A022QB34, A0A022QBW5, A0A022QEV7, A0A022QJT6, A0A022QM35, A0A022QMW7, A0A022QNH2, A0A022QNU3, A0A022QNY7, A0A022QP07, A0A022QQC2, A0A022QQD0, A0A022QQD4, A0A022QSX8, A0A022QT38, A0A022QTI2, A0A022R2H7, A0A022R486, A0A022R554, A0A022R6M5, A0A022R7E1, A0A022R7Q0, A0A022R8P6, A0A022R8X0, A0A022R9X0, A0A022RAZ9, A0A022RC21, A0A022RDL3, A0A022RE85, A0A022RH44, A0A022RHM6, A0A022RI99, A0A022RN05, A0A022RP49, A0A022RWA6, A0A022RXH6, A0A022RY90, A0A022RYI7, A0A022RYR3, A0A022RYW1
Mixed, incl. Erv1 / Alr family, and Protein-only RNase P, C-terminal: A0A022PU98, A0A022PVX5, A0A022Q1A0, A0A022Q398, A0A022Q495, A0A022Q6K4, A0A022QBW5, A0A022QM35, A0A022QMW7, A0A022QNU3, A0A022QNY7, A0A022QQD4, A0A022QT38, A0A022R2H7, A0A022R554, A0A022R8P6, A0A022R8X0, A0A022RAZ9, A0A022RC21, A0A022RDL3, A0A022RE85, A0A022RH44, A0A022RHM6, A0A022RI99, A0A022RP49, A0A022RWA6, A0A022RYI7, A0A022RYW1
Mixed, incl. Erv1 / Alr family, and CHCH domain: A0A022PVX5, A0A022QMW7, A0A022QNU3, A0A022QNY7, A0A022QT38, A0A022R2H7, A0A022R8P6, A0A022RAZ9, A0A022RC21, A0A022RE85, A0A022RH44, A0A022RP49, A0A022RWA6, A0A022RYW1
Erv1 / Alr family: A0A022QNY7, A0A022QT38, A0A022R2H7, A0A022RAZ9, A0A022RC21, A0A022RE85
CHCH domain, and Saccharopine dehydrogenase NADP binding domain: A0A022PVX5, A0A022QNU3, A0A022RH44, A0A022RP49, A0A022RYW1
Protein-only RNase P, C-terminal, and Protein ENHANCED DISEASE RESISTANCE 2, C-terminal: A0A022Q1A0, A0A022Q398, A0A022Q495, A0A022Q6K4, A0A022QBW5, A0A022QM35, A0A022QQD4, A0A022R8X0, A0A022RDL3, A0A022RHM6, A0A022RI99, A0A022RYI7
Mixed, incl. Protein ENHANCED DISEASE RESISTANCE 2, C-terminal, and Development/cell death domain: A0A022Q1A0, A0A022Q398, A0A022Q6K4, A0A022QBW5, A0A022QM35, A0A022RYI7
Protein-only RNase P, C-terminal: A0A022Q495, A0A022QQD4, A0A022RDL3, A0A022RHM6, A0A022RI99
Proton-dependent oligopeptide transporter family: A0A022Q3Y4, A0A022QA17, A0A022QB09, A0A022QB34, A0A022QEV7, A0A022QJT6, A0A022QNH2, A0A022QP07, A0A022QQC2, A0A022QQD0, A0A022QSX8, A0A022QTI2, A0A022R486, A0A022R6M5, A0A022R7E1, A0A022R7Q0, A0A022R9X0, A0A022RN05, A0A022RXH6, A0A022RY90, A0A022RYR3
Dipeptide transport, and POT family: A0A022QEV7, A0A022QJT6, A0A022QNH2, A0A022QP07, A0A022QSX8, A0A022QTI2, A0A022R7E1, A0A022R9X0, A0A022RN05, A0A022RY90, A0A022RYR3
Mixed, incl. Phloem loading, and Response to herbicide: A0A022QNH2, A0A022QSX8, A0A022R7E1, A0A022R9X0, A0A022RN05
Phloem loading, and Proton-dependent oligopeptide transporter family: A0A022Q3Y4, A0A022QA17, A0A022QB09, A0A022QB34, A0A022QQC2, A0A022QQD0, A0A022R486, A0A022R6M5, A0A022R7Q0, A0A022RXH6
Phloem loading, and Proton-dependent oligopeptide transporter family: A0A022QB09, A0A022QB34, A0A022R486, A0A022R6M5, A0A022RXH6
Mixed, incl. Morc, S5 domain 2-like, and Phospholipid homeostasis: A0A022PSX4, A0A022Q331, A0A022QIW1, A0A022QN02, A0A022QNS5, A0A022QR03, A0A022QRN4, A0A022QSS5, A0A022QV10, A0A022QZ78, A0A022R2C0, A0A022R3Y9, A0A022R4V9, A0A022R7J5, A0A022RA36, A0A022RAE7, A0A022RCH2, A0A022RD83, A0A022RF01, A0A022RK17, A0A022RL85, A0A022RQY6, A0A022RRR8, A0A022RSE2
Mixed, incl. Morc, S5 domain 2-like, and Phospholipid homeostasis: A0A022Q331, A0A022QN02, A0A022QNS5, A0A022QR03, A0A022QRN4, A0A022QSS5, A0A022QV10, A0A022QZ78, A0A022R2C0, A0A022R3Y9, A0A022R4V9, A0A022RA36, A0A022RCH2, A0A022RD83, A0A022RK17, A0A022RL85, A0A022RQY6, A0A022RRR8
Mixed, incl. Morc, S5 domain 2-like, and Phospholipid homeostasis: A0A022QNS5, A0A022QZ78, A0A022R2C0, A0A022R3Y9, A0A022R4V9, A0A022RCH2, A0A022RK17, A0A022RRR8
Morc, S5 domain 2-like, and CYTH domain: A0A022QR03, A0A022RA36, A0A022RD83, A0A022RL85, A0A022RQY6
Mixed, incl. Phloem loading, and Dipeptide transport: A0A022PSX4, A0A022QIW1, A0A022R7J5, A0A022RAE7, A0A022RSE2
Mixed, incl. Root UVB sensitive family, and Pectinacetylesterase: A0A022Q166, A0A022Q2R5, A0A022QJH2, A0A022QLN4, A0A022QLQ5, A0A022QS63, A0A022QW58, A0A022QXP4, A0A022R4Y1, A0A022RBW0, A0A022RG98, A0A022RL70, A0A022RSH4, A0A022RVY9, A0A022RXA7, A0A022RY97, A0A022RYA4, A0A022S3H8
Root UVB sensitive family, and PLAC8 family: A0A022Q166, A0A022Q2R5, A0A022QJH2, A0A022R4Y1, A0A022RBW0, A0A022RSH4, A0A022S3H8
Mixed, incl. Transmembrane protein 135, and Protein arginine methyltransferase NDUFAF7: A0A022QLN4, A0A022QLQ5, A0A022QXP4, A0A022RL70, A0A022RVY9, A0A022RXA7, A0A022RY97, A0A022RYA4
Cytosolic large ribosomal subunit: A0A022PQF3, A0A022PUH4, A0A022PWC8, A0A022PYQ7, A0A022PZK0, A0A022Q0K9, A0A022Q0V0, A0A022Q0W4, A0A022Q5V2, A0A022Q7K6, A0A022QBV3, A0A022QNV3, A0A022QVH8, A0A022QW42, A0A022QWW3, A0A022QYK8, A0A022R547, A0A022R574, A0A022R827, A0A022R9I3, A0A022REU1, A0A022RPU6, A0A022RPV5, A0A022RQ68, A0A022RQD2, A0A022RRQ4, A0A022RX16, A0A022RZD2, A0A022RZT5, A0A022S2C5, A0A022S458
NPR1 interacting, and Protein NIM1-INTERACTING 2: A0A022PYW0, A0A022Q4J9, A0A022QPW9, A0A022QTZ9, A0A022RUU7
Protein kinase inhibitor activity: A0A022Q7N6, A0A022QDD3, A0A022R3D3, A0A022RBF9, A0A022RS15
Mixed, incl. Protein of unknown function DUF599: A0A022PRK3, A0A022Q176, A0A022RFA2, A0A022RWU2, A0A022RYA8
Glycosyltransferase family 17: A0A022Q3K3, A0A022QSS2, A0A022R5T2, A0A022R7A0, A0A022RYM3
